Biotin metabolism - Acinetobacter lanii
KEGG pathway alj00780
Organism: Acinetobacter lanii (Prokaryotes > Bacteria > other Gammaproteobacteria > Acinetobacter)
The steps and any description are KEGG's general ones. This genome's genes are matched to them by orthology.
Class: Metabolism > Metabolism of cofactors and vitamins

Biotin (vitamin H or vitamin B7) is the essential cofactor of biotin-dependent carboxylases, such as pyruvate carboxylase and acetyl-CoA carboxylase. Mammals cannot synthesize biotin, while in bacteria, fungi, and plants it is synthesized from pimelate thioester through different pathways. In E. coli and many organisms, pimelate thioester is derived from malonyl-ACP. The pathway starts with the methylation to malonyl-ACP methyl ester, followed by the fatty acid chain elongation cycle to form pimeloyl-ACP methyl ester, which is then demethylated to form pimeloyl-ACP. Pimeloyl-ACP is converted to biotin through the final four steps in the biotin bicyclic ring assembly, which are conserved among biotin-producing organisms. In B. subtilis, biotin is derived from pimeloyl-ACP formed by oxidative cleavage of long-chain acyl-ACPs. Some bacteria synthesize biotin from pimeloyl-CoA derived from pimelate. Biotin is covalently attached to biotin-dependent carboxylase by biotin protein ligase, also known as holocarboxylase synthase in mammals, to form an active holocarboxylase. After degradation of the biotinylated carboxylase into biocytin, it is further degraded by biotinidase to release free biotin, which is recycled in holocarboxylase synthesis. Biotin is catabolized by beta-oxidation of the valeric acid side chain or oxidation of sulfur in the heterocyclic ring.

## Pimeloyl-ACP biosynthesis, BioC-BioH pathway, malonyl-ACP => pimeloyl-ACP (module M00572, partly present)
Step 1: Malonyl-[acyl-carrier protein] => Malonyl-[acp] methyl ester. Reaction R09543. No gene is listed for this step.
Step 2: Malonyl-[acp] methyl ester => 3-Ketoglutaryl-[acp] methyl ester. Malonyl-[acp] methyl ester + Malonyl-[acyl-carrier protein] <=> 3-Ketoglutaryl-[acp] methyl ester + CO2 + Acyl-carrier protein (R10115, EC 2.3.1.41). Catalysed by 3-oxoacyl-[acyl-carrier-protein] synthase I: G8D99_11950.
Step 3: 3-Ketoglutaryl-[acp] methyl ester => 3-Hydroxyglutaryl-[acp] methyl ester. 3-Ketoglutaryl-[acp] methyl ester + NADPH + H+ <=> 3-Hydroxyglutaryl-[acp] methyl ester + NADP+ (R10116, EC 1.1.1.100). Catalysed by 3-oxoacyl-[acyl-carrier protein] reductase: fabG (G8D99_03150), G8D99_09290.
Step 4: 3-Hydroxyglutaryl-[acp] methyl ester => Enoylglutaryl-[acp] methyl ester. 3-Hydroxyglutaryl-[acp] methyl ester <=> Enoylglutaryl-[acp] methyl ester + H2O (R10117, EC 4.2.1.59). Catalysed by 3-hydroxyacyl-[acyl-carrier-protein] dehydratase: fabZ (G8D99_07100).
Step 5: Enoylglutaryl-[acp] methyl ester => Glutaryl-[acp] methyl ester. Enoylglutaryl-[acp] methyl ester + NADPH + H+ <=> Glutaryl-[acp] methyl ester + NADP+ (R10118, EC 1.3.1.10). Catalysed by enoyl-[acyl-carrier protein] reductase I: G8D99_02360.
Step 6: Glutaryl-[acp] methyl ester => 3-Ketopimeloyl-[acp] methyl ester. Glutaryl-[acp] methyl ester + Malonyl-[acyl-carrier protein] <=> 3-Ketopimeloyl-[acp] methyl ester + CO2 + Acyl-carrier protein (R10119, EC 2.3.1.41). Catalysed by 3-oxoacyl-[acyl-carrier-protein] synthase I: G8D99_11950.
Step 7: 3-Ketopimeloyl-[acp] methyl ester => 3-Hydroxypimeloyl-[acp] methyl ester. 3-Ketopimeloyl-[acp] methyl ester + NADPH + H+ <=> 3-Hydroxypimeloyl-[acp] methyl ester + NADP+ (R10120, EC 1.1.1.100). Catalysed by 3-oxoacyl-[acyl-carrier protein] reductase: fabG, G8D99_09290.
Step 8: 3-Hydroxypimeloyl-[acp] methyl ester => Enoylpimeloyl-[acp] methyl ester. 3-Hydroxypimeloyl-[acp] methyl ester <=> Enoylpimeloyl-[acp] methyl ester + H2O (R10121, EC 4.2.1.59). Catalysed by 3-hydroxyacyl-[acyl-carrier-protein] dehydratase: fabZ.
Step 9: Enoylpimeloyl-[acp] methyl ester => Pimeloyl-[acyl-carrier protein] methyl ester. Enoylpimeloyl-[acp] methyl ester + NADPH + H+ <=> Pimeloyl-[acyl-carrier protein] methyl ester + NADP+ (R10122, EC 1.3.1.10). Catalysed by enoyl-[acyl-carrier protein] reductase I: G8D99_02360.
Step 10: Pimeloyl-[acyl-carrier protein] methyl ester => Pimeloyl-[acyl-carrier protein]. Pimeloyl-[acyl-carrier protein] methyl ester + H2O <=> Pimeloyl-[acyl-carrier protein] + Methanol (R09725, EC 3.1.1.85). Catalysed by pimeloyl-[acyl-carrier protein] methyl ester esterase: G8D99_03095.

## Further reactions
* Biotin => Biotinyl-5'-AMP. ATP + Biotin <=> Diphosphate + Biotinyl-5'-AMP (R01074, EC 6.3.4.15). Catalysed by BirA family transcriptional regulator, biotin operon repressor / biotin---[acetyl-CoA-carboxylase] ligase: G8D99_03035.
* Biotinyl-5'-AMP => Holo-[carboxylase]. Biotinyl-5'-AMP + Apo-[carboxylase] <=> AMP + Holo-[carboxylase] (R05145, EC 6.3.4.15). Catalysed by BirA family transcriptional regulator, biotin operon repressor / biotin---[acetyl-CoA-carboxylase] ligase: G8D99_03035.
